Pathway: Biotin metabolism - Duganella zoogloeoides
KEGG pathway dzo00780
Organism: Duganella zoogloeoides (Prokaryotes > Bacteria > Betaproteobacteria > Duganella)
Projected from a reference pathway through KEGG orthologs, so not all of it need apply to this organism.
Class: Metabolism > Metabolism of cofactors and vitamins

Biotin (vitamin H or vitamin B7) is the essential cofactor of biotin-dependent carboxylases, such as pyruvate carboxylase and acetyl-CoA carboxylase. Mammals cannot synthesize biotin, while in bacteria, fungi, and plants it is synthesized from pimelate thioester through different pathways. In E. coli and many organisms, pimelate thioester is derived from malonyl-ACP. The pathway starts with the methylation to malonyl-ACP methyl ester, followed by the fatty acid chain elongation cycle to form pimeloyl-ACP methyl ester, which is then demethylated to form pimeloyl-ACP. Pimeloyl-ACP is converted to biotin through the final four steps in the biotin bicyclic ring assembly, which are conserved among biotin-producing organisms. In B. subtilis, biotin is derived from pimeloyl-ACP formed by oxidative cleavage of long-chain acyl-ACPs. Some bacteria synthesize biotin from pimeloyl-CoA derived from pimelate. Biotin is covalently attached to biotin-dependent carboxylase by biotin protein ligase, also known as holocarboxylase synthase in mammals, to form an active holocarboxylase. After degradation of the biotinylated carboxylase into biocytin, it is further degraded by biotinidase to release free biotin, which is recycled in holocarboxylase synthesis. Biotin is catabolized by beta-oxidation of the valeric acid side chain or oxidation of sulfur in the heterocyclic ring.

## Biotin biosynthesis, pimeloyl-ACP/CoA => biotin (module M00123, complete in this genome)
(1) Pimeloyl-[acyl-carrier protein] => 8-Amino-7-oxononanoate. Pimeloyl-[acyl-carrier protein] + L-Alanine <=> 8-Amino-7-oxononanoate + Acyl-carrier protein + CO2 (R10124, EC 2.3.1.47). Catalysed by 8-amino-7-oxononanoate synthase: bioF (SR858_26690).
(2) New starting compound: Pimeloyl-CoA => 8-Amino-7-oxononanoate. Pimeloyl-CoA + L-Alanine <=> 8-Amino-7-oxononanoate + CoA + CO2 (R03210, EC 2.3.1.47). Catalysed by 8-amino-7-oxononanoate synthase: bioF.
(3) 8-Amino-7-oxononanoate => 7,8-Diaminononanoate. S-Adenosyl-L-methionine + 8-Amino-7-oxononanoate <=> S-Adenosyl-4-methylthio-2-oxobutanoate + 7,8-Diaminononanoate (R03231, EC 2.6.1.62). Catalysed by adenosylmethionine---8-amino-7-oxononanoate aminotransferase: bioA (SR858_26695).
(4) 7,8-Diaminononanoate => Dethiobiotin. ATP + 7,8-Diaminononanoate + CO2 <=> ADP + Orthophosphate + Dethiobiotin (R03182, EC 6.3.3.3). Catalysed by dethiobiotin synthetase: bioD (SR858_26685).
(5) Dethiobiotin => Biotin. Dethiobiotin + Sulfur donor + 2 S-Adenosyl-L-methionine + 2 e- + 2 H+ <=> Biotin + 2 L-Methionine + 2 5'-Deoxyadenosine (R01078, EC 2.8.1.6). Catalysed by biotin synthase: bioB (SR858_26680).

## Pimeloyl-ACP biosynthesis, BioC-BioH pathway, malonyl-ACP => pimeloyl-ACP (module M00572, partly present)
(1) Malonyl-[acyl-carrier protein] => Malonyl-[acp] methyl ester. S-Adenosyl-L-methionine + Malonyl-[acyl-carrier protein] <=> S-Adenosyl-L-homocysteine + Malonyl-[acp] methyl ester (R09543, EC 2.1.1.197). Catalysed by malonyl-CoA O-methyltransferase: SR858_22095.
(2) Malonyl-[acp] methyl ester => 3-Ketoglutaryl-[acp] methyl ester. Malonyl-[acp] methyl ester + Malonyl-[acyl-carrier protein] <=> 3-Ketoglutaryl-[acp] methyl ester + CO2 + Acyl-carrier protein (R10115, EC 2.3.1.179, 2.3.1.41). Catalysed by 3-oxoacyl-[acyl-carrier-protein] synthase I: SR858_06255; 3-oxoacyl-[acyl-carrier-protein] synthase II: SR858_06270, fabF (SR858_16880).
(3) 3-Ketoglutaryl-[acp] methyl ester => 3-Hydroxyglutaryl-[acp] methyl ester. 3-Ketoglutaryl-[acp] methyl ester + NADPH + H+ <=> 3-Hydroxyglutaryl-[acp] methyl ester + NADP+ (R10116, EC 1.1.1.100). Catalysed by 3-oxoacyl-[acyl-carrier protein] reductase: SR858_06265, SR858_13835, fabG (SR858_16890), SR858_15425.
(4) 3-Hydroxyglutaryl-[acp] methyl ester => Enoylglutaryl-[acp] methyl ester. 3-Hydroxyglutaryl-[acp] methyl ester <=> Enoylglutaryl-[acp] methyl ester + H2O (R10117, EC 4.2.1.59). Catalysed by 3-hydroxyacyl-[acyl-carrier-protein] dehydratase: fabZ (SR858_14325).
(5) Enoylglutaryl-[acp] methyl ester => Glutaryl-[acp] methyl ester. Enoylglutaryl-[acp] methyl ester + NADPH + H+ <=> Glutaryl-[acp] methyl ester + NADP+ (R10118, EC 1.3.1.10). Catalysed by enoyl-[acyl-carrier protein] reductase I: fabI (SR858_07360), fabI (SR858_12890).
(6) Glutaryl-[acp] methyl ester => 3-Ketopimeloyl-[acp] methyl ester. Glutaryl-[acp] methyl ester + Malonyl-[acyl-carrier protein] <=> 3-Ketopimeloyl-[acp] methyl ester + CO2 + Acyl-carrier protein (R10119, EC 2.3.1.179, 2.3.1.41). Catalysed by 3-oxoacyl-[acyl-carrier-protein] synthase I: SR858_06255; 3-oxoacyl-[acyl-carrier-protein] synthase II: SR858_06270, fabF.
(7) 3-Ketopimeloyl-[acp] methyl ester => 3-Hydroxypimeloyl-[acp] methyl ester. 3-Ketopimeloyl-[acp] methyl ester + NADPH + H+ <=> 3-Hydroxypimeloyl-[acp] methyl ester + NADP+ (R10120, EC 1.1.1.100). Catalysed by 3-oxoacyl-[acyl-carrier protein] reductase: SR858_06265, SR858_13835, fabG, SR858_15425.
(8) 3-Hydroxypimeloyl-[acp] methyl ester => Enoylpimeloyl-[acp] methyl ester. 3-Hydroxypimeloyl-[acp] methyl ester <=> Enoylpimeloyl-[acp] methyl ester + H2O (R10121, EC 4.2.1.59). Catalysed by 3-hydroxyacyl-[acyl-carrier-protein] dehydratase: fabZ.
(9) Enoylpimeloyl-[acp] methyl ester => Pimeloyl-[acyl-carrier protein] methyl ester. Enoylpimeloyl-[acp] methyl ester + NADPH + H+ <=> Pimeloyl-[acyl-carrier protein] methyl ester + NADP+ (R10122, EC 1.3.1.10). Catalysed by enoyl-[acyl-carrier protein] reductase I: fabI.
(10) Pimeloyl-[acyl-carrier protein] methyl ester => Pimeloyl-[acyl-carrier protein]. Reaction R09725. No gene is listed for this step.

## Further reactions
* 8-Amino-7-(carboxyamino)nonanoate => Dethiobiotin. 8-Amino-7-(carboxyamino)nonanoate + ATP <=> Dethiobiotin + ADP + Orthophosphate (R12934, EC 6.3.3.3). Catalysed by dethiobiotin synthetase: bioD.
* Biotin => Biotinyl-5'-AMP. ATP + Biotin <=> Diphosphate + Biotinyl-5'-AMP (R01074, EC 6.3.4.15). Catalysed by BirA family transcriptional regulator, biotin operon repressor / biotin---[acetyl-CoA-carboxylase] ligase: SR858_02195.
* Biotinyl-5'-AMP => Holo-[carboxylase]. Biotinyl-5'-AMP + Apo-[carboxylase] <=> AMP + Holo-[carboxylase] (R05145, EC 6.3.4.15). Catalysed by BirA family transcriptional regulator, biotin operon repressor / biotin---[acetyl-CoA-carboxylase] ligase: SR858_02195.

## Modules complete in this genome
* Biotin biosynthesis, pimeloyl-ACP/CoA => biotin (M00123)
